# Protein homeostasis > ubiquitin-proteasome system > ubiquitin-fold protein conjugation > ubiquitin conjugation (ubiquitylation) > ubiquitin-ligase E3 activities > HECT-type E3 ligase activities > monomeric E3 ubiquitin ligase (HECT)

Organism: Elaeis guineensis
Source: MapMan bin assignment (PLAZA 5.0)

Genes assigned to this bin (13):
p5.00_sc00002_p0011, p5.00_sc00003_p0153, p5.00_sc00010_p0036, p5.00_sc00019_p0034, p5.00_sc00025_p0152, p5.00_sc00027_p0073, p5.00_sc00055_p0028, p5.00_sc00068_p0056, p5.00_sc00075_p0096, p5.00_sc00096_p0064, p5.00_sc00125_p0009, p5.00_sc00229_p0029, p5.00_sc01450_p0003

Identifier: 19.2.2.1.4.1.1
Parent bin: Protein homeostasis > ubiquitin-proteasome system > ubiquitin-fold protein conjugation > ubiquitin conjugation (ubiquitylation) > ubiquitin-ligase E3 activities > HECT-type E3 ligase activities
